EMBL GEMs Deinococcus misasensis DSM 22328: Transport, Outer Membrane Porin
Organism: Deinococcus misasensis DSM 22328
52 reactions and 1 gene.
The model file names no subsystems; reactions are grouped by the subsystem or pathway that their identifiers have in BiGG, VMH, KEGG or MetaCyc, so a group may be only a fragment of its pathway.

reaction | equation | compartment | EC | gene rule | PMID
23cAMP transport via diffusion (extracellular to periplasm) | 2',3'-Cyclic AMP [extracellular space] <=> 2',3'-Cyclic AMP [periplasm] | several | - | - | -
23cCMP transport via diffusion (extracellular to periplasm) | 2',3'-Cyclic CMP [extracellular space] <=> 2',3'-Cyclic CMP [periplasm] | several | - | - | -
23cGMP transport via diffusion (extracellular to periplasm) | 2',3'-Cyclic GMP [extracellular space] <=> 2',3'-Cyclic GMP [periplasm] | several | - | - | -
23cUMP transport via diffusion (extracellular to periplasm) | 2',3'-Cyclic UMP [extracellular space] <=> 2',3'-Cyclic UMP [periplasm] | several | - | - | -
3 hydroxyphenylacetic acid transport via diffusion extracellular to periplasm | 3 Hydroxyphenylacetic acid [extracellular space] <=> 3 Hydroxyphenylacetic acid [periplasm] | several | - | WP_034341815.1 | -
LalaDgluMdap (tripeptide) transport via diffusion (extracellular to periplasm) | L-alanine-D-glutamate-meso-2,6-diaminoheptanedioate [extracellular space] <=> L-alanine-D-glutamate-meso-2,6-diaminoheptanedioate [periplasm] | several | - | - | -
D-alanyl-D-alanine (DalaDala) transport via diffusion (extracellular to periplasm) | D-Alanyl-D-alanine [extracellular space] <=> D-Alanyl-D-alanine [periplasm] | several | - | - | -
AMP transport via diffusion (extracellular to periplasm) | AMP [extracellular space] <=> AMP [periplasm] | several | - | - | -
GlcNAc-anhMurNAc transport via diffusion (extracellular to periplasm) | N-Acetyl-D-glucosamine(anhydrous)N-Acetylmuramic acid [extracellular space] <=> N-Acetyl-D-glucosamine(anhydrous)N-Acetylmuramic acid [periplasm] | several | - | - | -
Arsenite transport via diffusion (extracellular to periplasm) | Arsenite [extracellular space] <=> Arsenite [periplasm] | several | - | - | -
Butanesulfonate transport via diffusion (extracellular to periplasm) | Butanesulfonate [extracellular space] <=> Butanesulfonate [periplasm] | several | - | - | -
Cadmium (Cd+2) transport via diffusion (extracellular to periplasm) | Cadmium [extracellular space] <=> Cadmium [periplasm] | several | - | - | -
Choline transport via diffusion (extracellular to periplasm) | Choline [extracellular space] <=> Choline [periplasm] | several | - | - | -
Cellobiose transport transport via diffusion extracellular to periplasm | Cellobiose [extracellular space] <=> Cellobiose [periplasm] | several | - | WP_034341815.1 | -
Cellobiose transport via permease | Cellobiose [periplasm] => Cellobiose [cytosol] | several | - | - | -
CMP transport via diffusion (extracellular to periplasm) | CMP [extracellular space] <=> CMP [periplasm] | several | - | - | -
Cobalt (Co+2) transport via diffusion (extracellular to periplasm) | Co2+ [extracellular space] <=> Co2+ [periplasm] | several | - | - | -
DAMP transport via diffusion (extracellular to periplasm) | DAMP [extracellular space] <=> DAMP [periplasm] | several | - | - | -
D-arabinose transport via diffusion (extracellular to periplasm) | D Arabinose [extracellular space] <=> D Arabinose [periplasm] | several | - | WP_034341815.1 | -
Decanoate transport via diffusion (extracellular to periplasm) | Decanoate (n-C10:0) [extracellular space] <=> Decanoate (n-C10:0) [periplasm] | several | - | - | -
DCMP transport via diffusion (extracellular to periplasm) | DCMP [extracellular space] <=> DCMP [periplasm] | several | - | - | -
DTMP transport via diffusion (extracellular to periplasm) | DTMP [extracellular space] <=> DTMP [periplasm] | several | - | - | -
Ethanesulfonate transport via diffusion (extracellular to periplasm) | Ethanesulfonate [extracellular space] <=> Ethanesulfonate [periplasm] | several | - | - | -
Formaldehyde transport via diffusion (extracellular to periplasm) | Formaldehyde [extracellular space] <=> Formaldehyde [periplasm] | several | - | - | -
Glycerophoglycerol transport via diffusion (extracellular to periplasm) | Glycerophosphoglycerol [extracellular space] <=> Glycerophosphoglycerol [periplasm] | several | - | - | -
Glucose transport via diffusion (extracellular to periplasm) | D-Glucose [extracellular space] <=> D-Glucose [periplasm] | several | - | - | -
GMP transport via diffusion (extracellular to periplasm) | GMP [extracellular space] <=> GMP [periplasm] | several | - | - | -
Guanosine transport via diffusion (extracellular to periplasm) | Guanosine [extracellular space] <=> Guanosine [periplasm] | several | - | - | -
H2O transport via diffusion (extracellular to periplasm) | H2O [extracellular space] <=> H2O [periplasm] | several | - | none (spontaneous) | -
Mercury (Hg+2) transport via diffusion (extracellular to periplasm) | Hg2+ [extracellular space] <=> Hg2+ [periplasm] | several | - | - | -
Hexanoate transport via diffusion (extracellular to periplasm) | Hexanoate (n-C6:0) [extracellular space] <=> Hexanoate (n-C6:0) [periplasm] | several | - | - | -
L-isoleucine transport via diffusion (extracellular to periplasm) | L-Isoleucine [extracellular space] <=> L-Isoleucine [periplasm] | several | - | - | -
IMP transport via diffusion (extracellular to periplasm) | IMP [extracellular space] <=> IMP [periplasm] | several | - | - | -
Isethionate transport via diffusion (extracellular to periplasm) | Isethionic acid [extracellular space] <=> Isethionic acid [periplasm] | several | - | - | -
L-leucine transport via diffusion (extracellular to periplasm) | L-Leucine [extracellular space] <=> L-Leucine [periplasm] | several | - | - | -
Melibiose transport via diffusion (extracellular to periplasm) | Melibiose [extracellular space] <=> Melibiose [periplasm] | several | - | - | -
Magnesium (Mg+2) transport via diffusion (extracellular to periplasm) | Magnesium [extracellular space] <=> Magnesium [periplasm] | several | - | - | -
Molybdate transport via diffusion (extracellular to periplasm) | Molybdate [extracellular space] <=> Molybdate [periplasm] | several | - | - | -
Ammonia transport via diffusion (extracellular to periplasm) | Ammonium [extracellular space] <=> Ammonium [periplasm] | several | - | none (spontaneous) | -
Nitrate transport via diffusion (extracellular to periplasm) | Nitrate [extracellular space] <=> Nitrate [periplasm] | several | - | - | -
Octanoate transport via diffusion (extracellular to periplasm) | Octanoate (n-C8:0) [extracellular space] <=> Octanoate (n-C8:0) [periplasm] | several | - | - | -
Raffinose transport transport via diffusion extracellular to periplasm | Raffinose [extracellular space] <=> Raffinose [periplasm] | several | - | WP_034341815.1 | -
Ribose transport via diffusion (extracellular to periplasm) | D-Ribose [extracellular space] <=> D-Ribose [periplasm] | several | - | - | -
Sulfate transport via diffusion (extracellular to periplasm) | Sulfate [extracellular space] <=> Sulfate [periplasm] | several | - | - | -
Sucrose transport transport via diffusion (extracellular to periplasm) | Sucrose [extracellular space] <=> Sucrose [periplasm] | several | - | - | -
Sulfoaceate transport via diffusion (extracellular to periplasm) | Sulfoacetate [extracellular space] <=> Sulfoacetate [periplasm] | several | - | - | -
Taurine transport via diffusion (extracellular to periplasm) | Taurine [extracellular space] <=> Taurine [periplasm] | several | - | - | -
UMP transport via diffusion (extracellular to periplasm) | UMP [extracellular space] <=> UMP [periplasm] | several | - | - | -
L-valine transport via diffusion (extracellular to periplasm) | L-Valine [extracellular space] <=> L-Valine [periplasm] | several | - | - | -
XMP transport via diffusion (extracellular to periplasm) | Xanthosine 5'-phosphate [extracellular space] <=> Xanthosine 5'-phosphate [periplasm] | several | - | - | -
Xanthosine transport via diffusion (extracellular to periplasm) | Xanthosine [extracellular space] <=> Xanthosine [periplasm] | several | - | - | -
D-xylose transport via diffusion (extracellular to periplasm) | D-Xylose [extracellular space] <=> D-Xylose [periplasm] | several | - | - | -